MapMan bin: Protein modification > targeting peptide maturation > plastid > plastidial protease (EGY)
Species: Phyllostachys edulis
Database: MapMan bin assignment (PLAZA 5.0)
Identifier: 18.11.3.1
Parent bin: Protein modification > targeting peptide maturation > plastid

Genes assigned to this bin (4):
PH02Gene26368, PH02Gene06702, PH02Gene04099, PH02Gene15178
